EMBL GEMs Rugamonas rubra ATCC 43154: Exchange and demand reactions
Organism: Rugamonas rubra ATCC 43154
170 reactions.

Boundary reactions, extracellular space, both ways: D-Glucose; H2O; 1,4-alpha-D-glucan; 2',3'-Cyclic AMP; 2',3'-Cyclic CMP; 2',3'-Cyclic GMP; 2',3'-Cyclic UMP; H+; 3,4-Dihydroxybenzoate; L-Leucine; 3 Hydroxyphenylacetic acid; 3-Methylbutanoic acid; 4-Hydroxybenzoate; L-Alanine; Chloride; Dextrin; L-Arabinose; L Arabinitol; Acetaldehyde; Acetate; Phosphate; Inosine; Ammonium; Adenine; L-Malate; D-Alanyl-D-alanine; L-Asparagine; L-Cysteine; D-Alanine; L-Glutamine; L-Threonine; L-Arginine; AMP; Maltose; Amylose (n=300 repeat units, alpha-1,4-glc); D Arabinose; Fe3+; L-Lysine; Ornithine; L-Aspartate; L-Phenylalanine; Arsenite; Arsenate; Potassium; L-Proline; Methanol; Butanol; Butyrate (n-C4:0); Benzoate; Calcium; 1,5-Diaminopentane; Choline sulfate; Citrate; Magnesium; Mn2+; Co2+; Zinc; Succinate; Formate; Cold adapted KDO(2)-lipid (A); Oxalate; CMP; CO2; Cu2+; Cu+; Cyanate; O2; L-Glutamate; Diacetyl; Deoxyadenosine; DAMP; Decanoate (n-C10:0); DCMP; Deoxycytidine; Dodecanoate (n-C12:0); 2-Dehydro-3-deoxy-D-gluconate; DGMP; Deoxyguanosine; Dihydroxyacetone; D-Lactate; Dimethyl sulfide; Dimethyl sulfoxide; DTMP; Phosphoethanolamine KDO(2)-lipid (A); D-Galacturonate; Hexadecanoate (n-C16:0); Hexadecenoate (n-C16:1); Octadecanoate (n-C18:0); Octadecenoate (n-C18:1); Tetradecanoate (n-C14:0); Ethanolamine; Ethanol; H2; Fe2+; Enterochelin; D-Fructose; Fumarate; D-Galactonate; D-Glucuronate; Glycine betaine; Glycolate; Glycogen (n=1500 repeat units) (glc alpha 1,4/6 glc); Glycerol; 4-Amino-4-deoxy-L-arabinose modified core oligosaccharide lipid A (G. metallireducens, variant 1); GMP; Guanine; Hydrogen sulfide; Hexanesulfonate; L-Histidine; 4-Hydroxyphenylacetate; Hypoxanthine; Taurine; Isobutyrate; Indole 3 acetaldehyde; L-Isoleucine; IMP; KDO(2)-lipid IV(A); Lactose; L-Cysteate; L-Lactate; Maltohexaose; Melibiose; L-Methionine; Molybdate; Methanesulfonate; Nitrous oxide; NMN; Nitrite; UMP; Nitrate; Nitric oxide; Oxaloacetate; Undecaprenyl diphosphate galactose-rhamnose-mannose-abequose-acetyl; Octanoate (n-C8:0); Orotate; Phenylacetic acid; Phthiocerol dimycocerosate A (Mtb); Propionate (n-C3:0); Phenylpropanoate; L-Prolinylglycine; Putrescine; Pyridoxine; Pyruvate; Sulfate; L-Tryptophan; L-Tyrosine; L-Valine; Spermidine; D-Ribose; Salmochelin-S4.
Boundary reactions, extracellular space, both ways: Shikimate; Sulfite; Sulfur; Sucrose; Toluene; Trehalose; Thiosulfate; Tetradecenoate (n-C14:1); Xanthine; Xanthosine 5'-phosphate; Xanthosine; D-Xylose.
Boundary reactions, cytosol, leaves the system: 2-Octaprenyl-6-hydroxyphenol; P-Cresol; 4-Hydroxy-benzyl alcohol; 5'-deoxyribose; Bis-molybdopterin guanine dinucleotide; Heme O; Lipoate (protein bound); Siroheme.